Organism: Sphingomonas populi. Proteins placed by automatic annotation (unreviewed entries).

Sub-pathway: glycolate from 2-phosphoglycolate
Step 1 of 1: phosphoglycolate phosphatase (EC 3.1.3.18). Genes: EWE75_03850 (A0A4V2DDQ4)
  2-phosphoglycolate + H2O = glycolate + phosphate [RHEA:14369]

Pathway: glycolate biosynthesis (organic acid metabolism) in Sphingomonas populi.
